A KEGG organism pathway
Organism: Nocardioides dongxiaopingii (Prokaryotes > Bacteria > Actinomycetota > Nocardioides)
Derived from the reference map by orthology, which does not show that the pathway is active here.

Reaction sequence 1:
Step 1: Propanoyl-CoA => (S)-Methylmalonyl-CoA. ATP + Propanoyl-CoA + HCO3- <=> ADP + Orthophosphate + (S)-Methylmalonyl-CoA (R01859, EC 6.4.1.3). Catalysed by acetyl-CoA/propionyl-CoA/long-chain acyl-CoA carboxylase, biotin carboxylase, biotin carboxyl carrier protein: FE634_00330, FE634_07085; acetyl-CoA/propionyl-CoA carboxylase carboxyl transferase subunit: FE634_08380; propionyl-CoA/long-chain acyl-CoA carboxylase carboxyl transferase subunit: FE634_07125; acyl-CoA carboxylase epsilon subunit: FE634_07120.
Step 2: (S)-Methylmalonyl-CoA <=> (R)-Methylmalonyl-CoA. (R)-Methylmalonyl-CoA <=> (S)-Methylmalonyl-CoA (R02765, EC 5.1.99.1). Catalysed by methylmalonyl-CoA/ethylmalonyl-CoA epimerase: mce (FE634_09290).
Step 3: (R)-Methylmalonyl-CoA <=> Succinyl-CoA (R00833, EC 5.4.99.2). Catalysed by methylmalonyl-CoA mutase: FE634_06760, scpA (FE634_06765).

Further reactions:
  Propanoyl-CoA <=> Propenoyl-CoA. Propanoyl-CoA + Oxygen <=> Propenoyl-CoA + Hydrogen peroxide (R12356, EC 1.3.3.6). Catalysed by acyl-CoA oxidase: FE634_03195.
  Propenoyl-CoA <=> 3-Hydroxypropionyl-CoA. 3-Hydroxypropionyl-CoA <=> Propenoyl-CoA + H2O (R03045, EC 4.2.1.17). Catalysed by enoyl-CoA hydratase: FE634_07740, FE634_09380; 3-hydroxyacyl-CoA dehydrogenase / enoyl-CoA hydratase / 3-hydroxybutyryl-CoA epimerase: FE634_20455.
  3-Oxopropanoate => Acetyl-CoA. 3-Oxopropanoate + CoA + NAD+ <=> Acetyl-CoA + CO2 + NADH + H+ (R00705, EC 1.2.1.18, 1.2.1.27). Catalysed by malonate-semialdehyde dehydrogenase (acetylating) / methylmalonate-semialdehyde dehydrogenase: FE634_18585, FE634_20400.
  3-Oxopropanoate => Acetyl-CoA. 3-Oxopropanoate + CoA + NADP+ <=> Acetyl-CoA + CO2 + NADPH + H+ (R00706, EC 1.2.1.18). Catalysed by malonate-semialdehyde dehydrogenase (acetylating) / methylmalonate-semialdehyde dehydrogenase: FE634_18585, FE634_20400.
  (Z)-But-2-ene-1,2,3-tricarboxylate <=> (2S,3R)-3-Hydroxybutane-1,2,3-tricarboxylate. (2S,3R)-3-Hydroxybutane-1,2,3-tricarboxylate <=> (Z)-But-2-ene-1,2,3-tricarboxylate + H2O (R04425, EC 4.2.1.99). Catalysed by aconitate hydratase A / 2-methylisocitrate dehydratase: acnA (FE634_11255).
  Propanoyl-CoA <=> Propionyladenylate. Propionyladenylate + CoA <=> AMP + Propanoyl-CoA (R00926, EC 6.2.1.1). Catalysed by acetyl-CoA synthetase: acs (FE634_01945).
  Propionyladenylate <=> Propanoate. ATP + Propanoate <=> Diphosphate + Propionyladenylate (R01354, EC 6.2.1.1). Catalysed by acetyl-CoA synthetase: acs.
  Propanoyl phosphate <=> Propanoyl-CoA. Propanoyl-CoA + Orthophosphate <=> Propanoyl phosphate + CoA (R00921, EC 2.3.1.8). Catalysed by phosphate acetyltransferase: FE634_08570.
  Thiamin diphosphate + 2-Oxobutanoate => 2-(alpha-Hydroxypropyl)thiamine diphosphate. 2-Oxobutanoate + Thiamin diphosphate <=> 2-(alpha-Hydroxypropyl)thiamine diphosphate + CO2 (R10996, EC 1.2.4.4). Catalysed by 2-oxoisovalerate dehydrogenase E1 component subunit alpha: pdhA (FE634_20065); 2-oxoisovalerate dehydrogenase E1 component subunit beta: FE634_20060.
  2-(alpha-Hydroxypropyl)thiamine diphosphate + Enzyme N6-(lipoyl)lysine <=> Enzyme N6-(S-propyldihydrolipoyl)lysine + Thiamin diphosphate (R10997, EC 1.2.4.4). Catalysed by 2-oxoisovalerate dehydrogenase E1 component subunit alpha: pdhA; 2-oxoisovalerate dehydrogenase E1 component subunit beta: FE634_20060.
  Enzyme N6-(S-propyldihydrolipoyl)lysine => Enzyme N6-(dihydrolipoyl)lysine + Propanoyl-CoA. Propanoyl-CoA + Enzyme N6-(dihydrolipoyl)lysine <=> CoA + Enzyme N6-(S-propyldihydrolipoyl)lysine (R10998, EC 2.3.1.168). Catalysed by 2-oxoisovalerate dehydrogenase E2 component (dihydrolipoyl transacylase): FE634_20055.
  Enzyme N6-(dihydrolipoyl)lysine => Enzyme N6-(lipoyl)lysine. Enzyme N6-(dihydrolipoyl)lysine + NAD+ <=> Enzyme N6-(lipoyl)lysine + NADH + H+ (R07618, EC 1.8.1.4). Catalysed by dihydrolipoyl dehydrogenase: lpdA (FE634_06940), lpdA (FE634_12990).
  Propanoate <=> Propanoyl phosphate. ATP + Propanoate <=> ADP + Propanoyl phosphate (R01353, EC 2.7.2.1). Catalysed by acetate kinase: FE634_08575.
  beta-Alanine <=> 3-Oxopropanoate. beta-Alanine + 2-Oxoglutarate <=> 3-Oxopropanoate + L-Glutamate (R00908, EC 2.6.1.19). Catalysed by 4-aminobutyrate aminotransferase / (S)-3-amino-2-methylpropionate transaminase / 5-aminovalerate transaminase: gabT (FE634_16165).
  Acetyl-CoA => Malonyl-CoA. ATP + Acetyl-CoA + HCO3- <=> ADP + Orthophosphate + Malonyl-CoA (R00742, EC 6.4.1.2). Catalysed by acetyl-CoA/propionyl-CoA/long-chain acyl-CoA carboxylase, biotin carboxylase, biotin carboxyl carrier protein: FE634_00330, FE634_07085; acetyl-CoA/propionyl-CoA carboxylase carboxyl transferase subunit: FE634_08380.
  (S)-Methylmalonate semialdehyde => Propanoyl-CoA. (S)-Methylmalonate semialdehyde + CoA + NAD+ <=> Propanoyl-CoA + CO2 + NADH + H+ (R00935, EC 1.2.1.27). Catalysed by malonate-semialdehyde dehydrogenase (acetylating) / methylmalonate-semialdehyde dehydrogenase: FE634_18585, FE634_20400.
  Succinate <=> Succinyl-CoA. ATP + Succinate + CoA <=> ADP + Orthophosphate + Succinyl-CoA (R00405, EC 6.2.1.5). Catalysed by succinyl-CoA synthetase alpha subunit: sucD (FE634_06600); succinyl-CoA synthetase beta subunit: sucC (FE634_06595).

The pathway described above: Propanoate metabolism - Nocardioides dongxiaopingii
KEGG pathway noo00640
Class: Metabolism > Carbohydrate metabolism

Modules complete in this genome:
  Propanoyl-CoA metabolism, propanoyl-CoA => succinyl-CoA (M00741)
